Siroheme biosynthesis in Donghicola tyrosinivorans

Class: Porphyrin-containing compound metabolism. Proteins placed by automatic annotation (unreviewed entries).

Sub-pathway: sirohydrochlorin from precorrin-2
Step 1 of 1: precorrin-2 dehydrogenase (EC 1.3.1.76). Genes: CLV74_11662 (A0A2T0WFB8)
  precorrin-2 + NAD(+) = sirohydrochlorin + NADH + 2 H(+) [RHEA:15613]

Not placed at a step:
Other members. Genes: CLV74_111115 (A0A2T0WJP8)
